Golt1a
Organism: Mus musculus (translated from human by orthology)
Evidence: text mining, prediction, high-throughput screens or automatic expansion of pathway diagrams; not curated as such by hand
Identifier: Q9DCQ3
Protein name: Vesicle transport protein GOT1A

Text-mined or predicted regulation:
Transcription factors without a cited paper, each regulates transcription of Golt1a: Cebpa, Egr1, Foxa1, Hnf4a, Tfap2c [PAZAR, DoRothEA confidence D]; Cebpb, Rad21 [ENCODE-proximal]; Ctcf [ENCODE-proximal, PAZAR, DoRothEA confidence D]; Rfx5 [ReMap, DoRothEA confidence D]